Transport, extracellular in synthetic bacterium JCVI-Syn3A
Subsystem of mmsyn_V5_bmb_sw_exnh3_06 (c-mayer/ECMproject), a genome-scale metabolic model of synthetic bacterium JCVI-Syn3A. It holds 21 reactions and 6 genes.
The model file names no subsystems; reactions are grouped by the subsystem or pathway that their identifiers have in BiGG, VMH, KEGG or MetaCyc, so a group may be only a fragment of its pathway.

1. L lactate reversible transport via proton symport
   H+ [cytosol] + L-Lactate [cytosol] -> H+ [extracellular space] + L-Lactate [extracellular space]

2. PYRt2r
   H+ [cytosol] + Pyruvate [cytosol] -> H+ [extracellular space] + Pyruvate [extracellular space]

3. Glycerol transport via channel
   Glycerol [extracellular space] -> Glycerol [cytosol]

4. Acetaldehyde reversible transport
   Acetaldehyde [cytosol] -> Acetaldehyde [extracellular space]

5. Formate transport via diffusion
   Formate [cytosol] -> Formate [extracellular space]

6. NACabc
   ATP [cytosol] + H2O [cytosol] + Nicotinate [extracellular space] -> ADP [cytosol] + H+ [cytosol] + Nicotinate [cytosol] + Phosphate [cytosol]
   Genes: MMSYN1_0641 and MMSYN1_0642 and MMSYN1_0643 and MMSYN1_0314

7. GUAt2
   Guanine [extracellular space] + H+ [extracellular space] -> Guanine [cytosol] + H+ [cytosol]

8. Sodium transport (uniport)
   Sodium [extracellular space] -> Sodium [cytosol]

9. NAt3
   H+ [extracellular space] + Sodium [cytosol] -> H+ [cytosol] + Sodium [extracellular space]

10. Proton diffusion
   H+ [extracellular space] -> H+ [cytosol]

11. L arganine reversible transport via proton symport
   L-Arginine [extracellular space] + H+ [extracellular space] -> L-Arginine [cytosol] + H+ [cytosol]
   Genes: MMSYN1_0876 or MMSYN1_0878

12. L cysteine reversible transport via proton symport
   L-Cysteine [extracellular space] + H+ [extracellular space] -> L-Cysteine [cytosol] + H+ [cytosol]
   Genes: MMSYN1_0876 or MMSYN1_0878

13. Glycine reversible transport via proton symport
   Glycine [extracellular space] + H+ [extracellular space] -> Glycine [cytosol] + H+ [cytosol]
   Genes: MMSYN1_0876 or MMSYN1_0878

14. L alanine reversible transport via proton symport
   L-Alanine [extracellular space] + H+ [extracellular space] -> L-Alanine [cytosol] + H+ [cytosol]
   Genes: MMSYN1_0876 or MMSYN1_0878

15. L glutamine reversible transport via proton symport
   L-Glutamine [extracellular space] + H+ [extracellular space] -> L-Glutamine [cytosol] + H+ [cytosol]
   Genes: MMSYN1_0876 or MMSYN1_0878

16. L lysine reversible transport via proton symport
   H+ [extracellular space] + L-Lysine [extracellular space] -> H+ [cytosol] + L-Lysine [cytosol]
   Genes: MMSYN1_0876 or MMSYN1_0878

17. L proline reversible transport via proton symport
   H+ [extracellular space] + L-Proline [extracellular space] -> H+ [cytosol] + L-Proline [cytosol]
   Genes: MMSYN1_0876 or MMSYN1_0878

18. L methionine reversible transport via proton symport
   H+ [extracellular space] + L-Methionine [extracellular space] -> H+ [cytosol] + L-Methionine [cytosol]
   Genes: MMSYN1_0876 or MMSYN1_0878

19. O2 transport  diffusion
   O2 [extracellular space] -> O2 [cytosol]

20. CO2 transporter via diffusion
   CO2 [cytosol] -> CO2 [extracellular space]

21. H2O transport via diffusion
   H2O [cytosol] -> H2O [extracellular space]

Genes: MMSYN1_0641, MMSYN1_0642, MMSYN1_0643, MMSYN1_0314, MMSYN1_0876, MMSYN1_0878